7,8-dihydroneopterin triphosphate biosynthesis in Urocolius indicus

Class: Cofactor biosynthesis. Proteins placed by automatic annotation (unreviewed entries).

Sub-pathway: 7,8-dihydroneopterin triphosphate from GTP
Step 1 of 1: GTP cyclohydrolase I (EC 3.5.4.16). Genes: Gch1 (UROIND_R03450, A0A852KZK6)
  GTP + H2O = 7,8-dihydroneopterin 3'-triphosphate + formate + H(+) [RHEA:17473]
